A KEGG organism pathway
Organism: Streptomyces qaidamensis (Prokaryotes > Bacteria > Actinomycetota > Streptomyces)
Genes are placed on KEGG's reference pathway by orthology. The organism may not use every step.

[Reaction sequence 1 (genes listed for only part of it)]
1) GTP => 2,5-Diamino-6-(5-phospho-D-ribosylamino)pyrimidin-4(3H)-one. GTP + 4 H2O <=> Formate + 2,5-Diamino-6-(5-phospho-D-ribosylamino)pyrimidin-4(3H)-one + 2 Orthophosphate (R00425, EC 3.5.4.25). Catalysed by GTP cyclohydrolase II: A4E84_18990, A4E84_34030; 3,4-dihydroxy 2-butanone 4-phosphate synthase / GTP cyclohydrolase II: A4E84_07100.
2) 2,5-Diamino-6-(5-phospho-D-ribosylamino)pyrimidin-4(3H)-one => 5-Amino-6-(5'-phosphoribosylamino)uracil. Reaction R03459. No gene is listed for this step.
3) 5-Amino-6-(5'-phosphoribosylamino)uracil => 5-Amino-6-(5'-phospho-D-ribitylamino)uracil. Reaction R03458. No gene is listed for this step.
4) 5-Amino-6-(5'-phospho-D-ribitylamino)uracil => 5-Amino-6-(1-D-ribitylamino)uracil. Reaction R07280. No gene is listed for this step.
5) New starting compound: D-Ribulose 5-phosphate => L-3,4-Dihydroxybutan-2-one 4-phosphate. D-Ribulose 5-phosphate <=> L-3,4-Dihydroxybutan-2-one 4-phosphate + Formate (R07281, EC 4.1.99.12). Catalysed by 3,4-dihydroxy 2-butanone 4-phosphate synthase / GTP cyclohydrolase II: A4E84_07100.
6) 5-Amino-6-(1-D-ribitylamino)uracil + L-3,4-Dihydroxybutan-2-one 4-phosphate => 6,7-Dimethyl-8-(D-ribityl)lumazine. 5-Amino-6-(1-D-ribitylamino)uracil + L-3,4-Dihydroxybutan-2-one 4-phosphate <=> 6,7-Dimethyl-8-(D-ribityl)lumazine + 2 H2O + Orthophosphate (R04457, EC 2.5.1.78). Catalysed by 6,7-dimethyl-8-ribityllumazine synthase: A4E84_07095.
7) 6,7-Dimethyl-8-(D-ribityl)lumazine => Riboflavin. 2 6,7-Dimethyl-8-(D-ribityl)lumazine <=> Riboflavin + 5-Amino-6-(1-D-ribitylamino)uracil (R00066, EC 2.5.1.9). Catalysed by riboflavin synthase: A4E84_07110.
8) Riboflavin => FMN. ATP + Riboflavin <=> ADP + FMN (R00549, EC 2.7.1.26). Catalysed by riboflavin kinase / FMN adenylyltransferase: A4E84_29160.
9) FMN => FAD. ATP + FMN <=> Diphosphate + FAD (R00161, EC 2.7.7.2). Catalysed by riboflavin kinase / FMN adenylyltransferase: A4E84_29160.

[Further reactions]
- Dimethylallyl phosphate + Reduced FMN => Prenylated FMNH2. Dimethylallyl phosphate + Reduced FMN <=> Prenylated FMNH2 + Orthophosphate (R11225, EC 2.5.1.129). Catalysed by flavin prenyltransferase: A4E84_23375.
- FMN => Reduced FMN. Reduced FMN + NADP+ <=> FMN + NADPH + H+ (R05706, EC 1.5.1.38). Catalysed by FMN reductase: A4E84_00625.

The pathway described above: Riboflavin metabolism - Streptomyces qaidamensis
KEGG pathway stsi00740
Class: Metabolism > Metabolism of cofactors and vitamins
